L-tryptophan biosynthesis in Natronobacterium texcoconense

Class: Amino-acid biosynthesis. Proteins placed by automatic annotation (unreviewed entries).

Sub-pathway: L-tryptophan from chorismate
Step 1 of 5: anthranilate synthase (EC 4.1.3.27). Genes: SAMN04489842_0479 (A0A1H0ZXP1), SAMN04489842_1552 (A0A1H1EFW9)
  chorismate + L-glutamine = anthranilate + pyruvate + L-glutamate + H(+) [RHEA:21732]
Step 2 of 5: anthranilate phosphoribosyltransferase (EC 2.4.2.18). Genes: trpD (SAMN04489842_1554, A0A1H1EFB3)
  N-(5-phospho-beta-D-ribosyl)anthranilate + diphosphate = 5-phospho-alpha-D-ribose 1-diphosphate + anthranilate [RHEA:11768]
Step 3 of 5: phosphoribosylanthranilate isomerase (EC 5.3.1.24). Genes: trpF (SAMN04489842_1553, A0A1H1EF35)
  N-(5-phospho-beta-D-ribosyl)anthranilate = 1-(2-carboxyphenylamino)-1-deoxy-D-ribulose 5-phosphate [RHEA:21540]
Step 4 of 5: indole-3-glycerol-phosphate synthase (EC 4.1.1.48). Genes: trpC (SAMN04489842_0657, A0A1H1ADJ3)
  1-(2-carboxyphenylamino)-1-deoxy-D-ribulose 5-phosphate + H(+) = (1S,2R)-1-C-(indol-3-yl)glycerol 3-phosphate + CO2 + H2O [RHEA:23476]
Step 5 of 5: tryptophan synthase (EC 4.2.1.20). Genes: trpA (SAMN04489842_0659, A0A1H1AE41), trpB (SAMN04489842_0658, A0A1H1AF69), trpB (SAMN04489842_0672, A0A1H1AGB7)
  (1S,2R)-1-C-(indol-3-yl)glycerol 3-phosphate + L-serine = D-glyceraldehyde 3-phosphate + L-tryptophan + H2O [RHEA:10532]

Not placed at a step:
Member: isochorismate synthase (EC 5.4.4.2). Genes: SAMN04489842_3861 (A0A1H1IWL5)
  chorismate = isochorismate [RHEA:18985]
